Selenocompound metabolism - Veillonella atypica
KEGG pathway vat00450
Organism: Veillonella atypica (Prokaryotes > Bacteria > other Bacillota > Veillonella)
Derived from the reference map by orthology, which does not show that the pathway is active here.
Class: Metabolism > Metabolism of other amino acids

[Reactions]
* L-Selenocysteine => L-Alanine + Hydrogen selenide. L-Selenocysteine + Reduced acceptor <=> Hydrogen selenide + L-Alanine + Acceptor (R03599, EC 4.4.1.16). Catalysed by cysteine desulfurase / selenocysteine lyase: B7L28_05025.
* Hydrogen selenide => Selenophosphoric acid. ATP + Hydrogen selenide + H2O <=> AMP + Selenophosphoric acid + Orthophosphate (R03595, EC 2.7.9.3). Catalysed by selenide, water dikinase: B7L28_01740.
* L-Selenocysteine => L-Selenocystathionine. O-Phosphorylhomoserine + L-Selenocysteine <=> L-Selenocystathionine + Orthophosphate (R04944, EC 2.5.1.48). Catalysed by cystathionine gamma-synthase: B7L28_01495.
* L-Selenocystathionine => Selenohomocysteine. L-Selenocystathionine + H2O <=> Selenohomocysteine + Ammonia + Pyruvate (R04941, EC 4.4.1.13). Catalysed by cysteine-S-conjugate beta-lyase: B7L28_01500, B7L28_08860.
* Selenohomocysteine => L-Selenomethionine. Selenohomocysteine + 5-Methyltetrahydropteroyltri-L-glutamate <=> L-Selenomethionine + Tetrahydropteroyltri-L-glutamate (R09365, EC 2.1.1.13). Catalysed by 5-methyltetrahydrofolate--homocysteine methyltransferase: B7L28_09390.
* L-Selenomethionine => Selenomethionyl-tRNA(Met). ATP + L-Selenomethionine + tRNA(Met) <=> AMP + Diphosphate + Selenomethionyl-tRNA(Met) (R04773, EC 6.1.1.10). Catalysed by methionyl-tRNA synthetase: B7L28_02965.
* L-Selenocysteine => L-Selenocystathionine. O-Succinyl-L-homoserine + L-Selenocysteine <=> L-Selenocystathionine + Succinate (R04946, EC 2.5.1.48). Catalysed by cystathionine gamma-synthase: B7L28_01495.
